L-tryptophan biosynthesis in Cereibacter changlensis JA139

Class: Amino-acid biosynthesis. Proteins placed by automatic annotation (unreviewed entries).

Sub-pathway: L-tryptophan from chorismate
Step 1 of 5: anthranilate synthase (EC 4.1.3.27). Genes: trpE (C5F48_22370, A0A2T4JP39)
  chorismate + L-glutamine = anthranilate + pyruvate + L-glutamate + H(+) [RHEA:21732]
Step 2 of 5: anthranilate phosphoribosyltransferase (EC 2.4.2.18). Genes: trpD (C5F48_07995, A0A2T4JWR0)
  N-(5-phospho-beta-D-ribosyl)anthranilate + diphosphate = 5-phospho-alpha-D-ribose 1-diphosphate + anthranilate [RHEA:11768]
Step 3 of 5: phosphoribosylanthranilate isomerase (EC 5.3.1.24). Genes: trpF (C5F48_14005, A0A2T4JT51)
  N-(5-phospho-beta-D-ribosyl)anthranilate = 1-(2-carboxyphenylamino)-1-deoxy-D-ribulose 5-phosphate [RHEA:21540]
Step 4 of 5: indole-3-glycerol-phosphate synthase (EC 4.1.1.48). Genes: trpC (C5F48_08000, A0A2T4JWF4)
  1-(2-carboxyphenylamino)-1-deoxy-D-ribulose 5-phosphate + H(+) = (1S,2R)-1-C-(indol-3-yl)glycerol 3-phosphate + CO2 + H2O [RHEA:23476]
Step 5 of 5: tryptophan synthase (EC 4.2.1.20). Genes: trpB (C5F48_14015, A0A2T4JT52), trpA (C5F48_02955, A0A2T4JZY4)
  (1S,2R)-1-C-(indol-3-yl)glycerol 3-phosphate + L-serine = D-glyceraldehyde 3-phosphate + L-tryptophan + H2O [RHEA:10532]
